Af_c (haecon-GEM): genome-scale metabolic model of Haemonchus contortus

The model has 784 reactions, 809 metabolites and 337 genes. Metabolites by compartment: cytosol 407, mitochondria 194, extracellular 139, endoplasmic reticulum 40, nucleus 15, peroxisome 12, lysosome 1, inner mitochondria 1.

Subsystems (reactions, genes):
- Extracellular transport: 134, 26
- Exchange/demand reactions: 133, 0
- Mitochondrial transport: 54, 14
- Carnitine shuttle (mitochondrial): 37, 5
- Retinol metabolism: 36, 17
- Beta oxidation of even-chain fatty acids (mitochondrial): 35, 9
- Carnitine shuttle (cytosolic): 31, 1
- Beta oxidation of unsaturated fatty acids (n-9) (mitochondrial): 21, 11
- Aminoacyl-tRNA biosynthesis: 20, 20
- Acyl-CoA hydrolysis: 18, 2
- Fatty acid oxidation: 18, 7
- Beta oxidation of unsaturated fatty acids (n-7) (mitochondrial): 17, 11
- Vitamin D metabolism: 16, 5
- Vitamin E metabolism: 15, 19
- Nuclear transport: 13, 23
- Endoplasmic reticular transport: 13, 0
- Fatty acid biosynthesis (even-chain): 12, 4
- Nucleotide metabolism: 11, 49
- Fatty acid biosynthesis: 11, 5
- Glycerophospholipid metabolism: 11, 19
- Pyrimidine metabolism: 10, 8
- Peroxisomal transport: 9, 0
- Purine metabolism: 8, 14
- Porphyrin metabolism: 8, 2
- Oxidative phosphorylation: 6, 38
- Artificial reactions: 6, 0
- Arginine and proline metabolism: 5, 6
- Glycolysis / Gluconeogenesis: 4, 7
- Pentose phosphate pathway: 4, 4
- Cysteine and methionine metabolism: 4, 1
- Carnitine shuttle (endoplasmic reticular): 4, 2
- Acylglycerides metabolism: 4, 14
- Nicotinate and nicotinamide metabolism: 4, 2
- Folate metabolism: 4, 1
- Tricarboxylic acid cycle and glyoxylate/dicarboxylate metabolism: 3, 10
- Sphingolipid metabolism: 3, 4
- Ether lipid metabolism: 3, 5
- Vitamin B12 metabolism: 3, 2
- Drug metabolism: 3, 1
- Valine, leucine, and isoleucine metabolism: 2, 2
- C5-branched dibasic acid metabolism: 2, 4
- ROS detoxification: 2, 3
- Lipoic acid metabolism: 2, 2
- Glycerolipid metabolism: 2, 3
- Ascorbate and aldarate metabolism: 2, 0
- Miscellaneous: 2, 1
- Pool reactions: 2, 2
- Vitamin A metabolism: 2, 0
- Lysine metabolism: 2, 0
- Alanine, aspartate and glutamate metabolism: 1, 1
- Glycine, serine and threonine metabolism: 1, 2
- Phenylalanine, tyrosine and tryptophan biosynthesis: 1, 3
- Glutathione metabolism: 1, 1
- Protein assembly: 1, 0
- Omega-3 fatty acid metabolism: 1, 0
- Cholesterol biosynthesis 2: 1, 1
- Bile acid biosynthesis: 1, 1
- Intracellular transport: 1, 0
- Phenylalanine metabolism: 1, 2
- Steroid metabolism: 1, 1
- Histidine metabolism: 1, 0
- Reactions with no subsystem: 1, 0

Biomass reaction Generic Human Biomass Reaction: 0.505626 alanine [cytosol] + 0.35926 arginine [cytosol] + 0.279425 asparagine [cytosol] + 0.352607 aspartate [cytosol] + 20.7045 ATP [cytosol] + 0.020401 cholesterol [cytosol] + 0.011658 CL pool [cytosol] + 0.039036 CTP [cytosol] + 0.046571 cysteine [cytosol] + 0.013183 dATP [nucleus] + 0.009442 dCTP [nucleus] + 0.009898 dGTP [nucleus] + 0.013091 dTTP [nucleus] + 0.385872 glutamate [cytosol] + 0.325996 glutamine [cytosol] + 0.538891 glycine [cytosol] + 0.036117 GTP [cytosol] + 20.6508 H2O [cytosol] + 0.126406 histidine [cytosol] + 0.286078 isoleucine [cytosol] + 0.545544 leucine [cytosol] + 0.592114 lysine [cytosol] + 0.153018 methionine [cytosol] + 0.154463 PC-LD pool [cytosol] + 0.055374 PE-LD pool [cytosol] + 0.259466 phenylalanine [cytosol] + 0.023315 PI pool [cytosol] + 0.412484 proline [cytosol] + 0.005829 PS-LD pool [cytosol] + 0.392525 serine [cytosol] + 0.017486 SM pool [cytosol] + 0.31269 threonine [cytosol] + 0.013306 tryptophan [cytosol] + 0.159671 tyrosine [cytosol] + 0.053446 UTP [cytosol] + 0.352607 valine [cytosol] + 0.002914 PG-CL pool [cytosol] => 20.6508 ADP [cytosol] + 20.6508 H+ [cytosol] + 20.6508 Pi [cytosol] + biomass [cytosol]